superpathway of guanosine nucleotides de novo biosynthesis I

Organism: Pseudomonas fluorescens SBW25
Source: PFLU216595Cyc 22.5 (computationally predicted pathway/genome database)

Identifier: PWY-7228
Pathway class: Purine Nucleotide De Novo Biosynthesis
Sub-pathways: guanosine deoxyribonucleotides de novo biosynthesis I; guanosine ribonucleotides de novo biosynthesis
Linked pathways: IMP -> Inosine-5'-phosphate Biosynthesis
Evidence: computational

Steps:
[guanosine ribonucleotides de novo biosynthesis]
1. IMP + H2O + NAD+ <=> XMP + NADH + H+ (EC 1.1.1.205; IMP-DEHYDROG-RXN)
   enzyme: IMP dehydrogenase, encoded by PFLU_RS24735, PFLU_RS02675
2. XMP + H2O + L-glutamine + ATP => 2 H+ + L-glutamate + GMP + diphosphate + AMP (EC 6.3.5.2; GMP-SYN-GLUT-RXN)
   enzyme: GMP synthase (glutamine-hydrolyzing), encoded by PFLU_RS24730
3. ATP + GMP => ADP + GDP (EC 2.7.4.8; GUANYL-KIN-RXN)
   enzyme: guanylate kinase, encoded by PFLU_RS29500
4. GDP + ATP => GTP + ADP (EC 2.7.4.6; GDPKIN-RXN)
   enzyme: nucleoside-diphosphate kinase, encoded by PFLU_RS24820
[guanosine deoxyribonucleotides de novo biosynthesis I]
5. GDP + a reduced thioredoxin => dGDP + an oxidized thioredoxin + H2O (EC 1.17.4.1; GDPREDUCT-RXN)
   enzyme: ribonucleoside-diphosphate reductase subunit alpha, encoded by PFLU_RS23155
   enzyme: ribonucleotide-diphosphate reductase subunit beta, encoded by PFLU_RS23365, PFLU_RS13580
6. dGDP + ATP => dGTP + ADP (EC 2.7.4.6; DGDPKIN-RXN)
   enzyme: nucleoside-diphosphate kinase, encoded by PFLU_RS24820

Genes (8): PFLU_RS24735, PFLU_RS02675, PFLU_RS24730, PFLU_RS29500, PFLU_RS24820, PFLU_RS23155, PFLU_RS23365, PFLU_RS13580
